# RNA biosynthesis > transcriptional regulation > C2C2 transcription factor superfamily > GATA trancription factor families > transcription factor (D-GATA)

Organism: Aegilops tauschii
Source: MapMan bin assignment (PLAZA 5.0)

Genes assigned to this bin (3):
- AET2Gv20874800
- AET2Gv21305000
- AET2Gv21305100

Identifier: 15.5.1.3.3
Parent bin: RNA biosynthesis > transcriptional regulation > C2C2 transcription factor superfamily > GATA trancription factor families
